Pathway: Glutathione metabolism - Tamlana sp. s12
KEGG pathway tay00480
Organism: Tamlana sp. s12 (Prokaryotes > Bacteria > Bacteroidota > Tamlana)
Projected from a reference pathway through KEGG orthologs, so not all of it need apply to this organism.
Class: Metabolism > Metabolism of other amino acids

[Reactions]
  5-Oxoproline => L-Glutamate. ATP + 5-Oxoproline + 2 H2O <=> ADP + Orthophosphate + L-Glutamate (R00251, EC 3.5.2.9). Catalysed by 5-oxoprolinase (ATP-hydrolysing) subunit A: pxpA (JJL45_08755).
  NADPH + Glutathione disulfide => NADP+ + Glutathione. 2 Glutathione + NADP+ <=> Glutathione disulfide + NADPH + H+ (R00115, EC 1.8.1.7). Catalysed by glutathione reductase (NADPH): JJL45_15820.
  Glutathione => Cys-Gly + L-Glutamate. Glutathione + H2O <=> Cys-Gly + L-Glutamate (R00494, EC 3.4.19.13). Catalysed by gamma-glutamyltranspeptidase / glutathione hydrolase: ggt (JJL45_11405).
  Cys-Gly => Glycine + L-Cysteine. Cys-Gly + H2O <=> L-Cysteine + Glycine (R00899, EC 3.4.11.2, 3.4.13.-). Catalysed by aminopeptidase N: JJL45_10140; dipeptidase D: JJL45_07670.
  Glutathione + L-Amino acid => (5-L-Glutamyl)-L-amino acid + Cys-Gly. Glutathione + L-Amino acid <=> Cys-Gly + (5-L-Glutamyl)-L-amino acid (R01262, EC 2.3.2.2). Catalysed by gamma-glutamyltranspeptidase / glutathione hydrolase: ggt.
  R-S-Glutathione => R-S-Cysteinylglycine + L-Glutamate. R-S-Glutathione + H2O <=> R-S-Cysteinylglycine + L-Glutamate (R03916, EC 2.3.2.2). Catalysed by gamma-glutamyltranspeptidase / glutathione hydrolase: ggt.
  R-S-Cysteinylglycine => S-Substituted L-cysteine + Glycine. R-S-Cysteinylglycine + H2O <=> S-Substituted L-cysteine + Glycine (R04951, EC 3.4.11.2, 3.4.13.-). Catalysed by aminopeptidase N: JJL45_10140; dipeptidase D: JJL45_07670.
  NADP+ => NADPH. Isocitrate + NADP+ <=> 2-Oxoglutarate + CO2 + NADPH + H+ (R00267, EC 1.1.1.42). Catalysed by isocitrate dehydrogenase: JJL45_12925.

[Other genes on the map]
  [EC:3.4.13.-]
